Organism: Pseudomonas poae. Proteins placed by automatic annotation (unreviewed entries).

Member: cytochrome-c oxidase (EC 7.1.1.9). Genes: ctaD (CQZ99_23975, A0A2S9EAI4), ccoN (CQZ99_00030, A0A2S9EZ90), ccoN (CQZ99_00060, A0A2S9EZF5)
  4 Fe(II)-[cytochrome c] + O2 + 8 H(+)(in) = 4 Fe(III)-[cytochrome c] + 2 H2O + 4 H(+)(out) [RHEA:11436]
Other members. Genes: ccoP (CQZ99_00045, A0A2S9EZ97), ccoP (CQZ99_00015, A0A2S9EZE5)

Pathway: oxidative phosphorylation (energy metabolism) in Pseudomonas poae.
